Organism: Aestuariivirga litoralis. Proteins placed by automatic annotation (unreviewed entries).

Member: 4-hydroxybenzoate polyprenyltransferase (EC 2.5.1.39). Genes: ubiA (DK847_16225, A0A2W2B632)
  all-trans-octaprenyl diphosphate + 4-hydroxybenzoate = 4-hydroxy-3-(all-trans-octaprenyl)benzoate + diphosphate [RHEA:27782]
Member: 2-methoxy-6-polyprenyl-1,4-benzoquinol methylase (EC 2.1.1.201); demethylmenaquinone methyltransferase (EC 2.1.1.163). Genes: ubiE (DK847_09070, A0A2W2BNT1)
  a 2-methoxy-6-(all-trans-polyprenyl)benzene-1,4-diol + S-adenosyl-L-methionine = a 5-methoxy-2-methyl-3-(all-trans-polyprenyl)benzene-1,4-diol + S-adenosyl-L-homocysteine + H(+) [RHEA:28286]
  a 2-demethylmenaquinol + S-adenosyl-L-methionine = a menaquinol + S-adenosyl-L-homocysteine + H(+) [RHEA:42640]
Member: 3-demethylubiquinol 3-O-methyltransferase (EC 2.1.1.64); 2-polyprenyl-6-hydroxyphenol methylase (EC 2.1.1.222). Genes: ubiG (DK847_19745, A0A2W2BGW6)
  a 3-demethylubiquinol + S-adenosyl-L-methionine = a ubiquinol + S-adenosyl-L-homocysteine + H(+) [RHEA:44380]
  a 3-(all-trans-polyprenyl)benzene-1,2-diol + S-adenosyl-L-methionine = a 2-methoxy-6-(all-trans-polyprenyl)phenol + S-adenosyl-L-homocysteine + H(+) [RHEA:31411]
Other members. Genes: DK847_11220 (A0A2W2BAA5), DK847_08205 (A0A2W2BUY9), ubiB (DK847_09065, A0A2W2BVF1)

Pathway: ubiquinone biosynthesis (cofactor biosynthesis) in Aestuariivirga litoralis.
